# Glycerolipid metabolism - Marinobacter sp. JH2
KEGG pathway marj00561
Organism: Marinobacter sp. JH2 (Prokaryotes > Bacteria > other Gammaproteobacteria > Marinobacter)
Genes are placed on KEGG's reference pathway by orthology. The organism may not use every step.
Class: Metabolism > Lipid metabolism

Acylglycerol degradation (module M00098, partly present):
(1) Triacylglycerol => 1,2-Diacyl-sn-glycerol. Triacylglycerol + H2O <=> 1,2-Diacyl-sn-glycerol + Fatty acid (R02250, EC 3.1.1.3). Catalysed by triacylglycerol lipase: hlyC (MARI_12870); TAG lipase / steryl ester hydrolase / phospholipase A2 / LPA acyltransferase: MARI_12610.
(2) 1,2-Diacyl-sn-glycerol => 1-Acylglycerol. 1,2-Diacyl-sn-glycerol + H2O <=> 1-Acylglycerol + Fatty acid (R02687, EC 3.1.1.3). Catalysed by triacylglycerol lipase: hlyC; TAG lipase / steryl ester hydrolase / phospholipase A2 / LPA acyltransferase: MARI_12610.
(3) 1-Acylglycerol => Glycerol. Reaction R01351. No gene is listed for this step.

Further reactions:
sn-Glycerol 3-phosphate => 1-Acyl-sn-glycerol 3-phosphate. sn-Glycerol 3-phosphate + Acyl-CoA <=> 1-Acyl-sn-glycerol 3-phosphate + CoA (R00851, EC 2.3.1.15). Catalysed by glycerol-3-phosphate O-acyltransferase: plsB (MARI_19640).
1-Acyl-sn-glycerol 3-phosphate => Phosphatidate. Phosphatidate + CoA <=> 1-Acyl-sn-glycerol 3-phosphate + Acyl-CoA (R02241, EC 2.3.1.51). Catalysed by 1-acyl-sn-glycerol-3-phosphate acyltransferase: plsC (MARI_29890), MARI_32740; TAG lipase / steryl ester hydrolase / phospholipase A2 / LPA acyltransferase: MARI_12610.
1,2-Diacyl-sn-glycerol => Triacylglycerol. Triacylglycerol + CoA <=> 1,2-Diacyl-sn-glycerol + Acyl-CoA (R02251, EC 2.3.1.20). Catalysed by wax synthase / diacylglycerol O-acyltransferase: MARI_00900, MARI_22070, wax-dgaT (MARI_26600), MARI_32400.
Glycerol => sn-Glycerol 3-phosphate. ATP + Glycerol <=> ADP + sn-Glycerol 3-phosphate (R00847, EC 2.7.1.30). Catalysed by glycerol kinase: glpK (MARI_11660).
Acyl phosphate + sn-Glycerol 3-phosphate => 1-Acyl-sn-glycerol 3-phosphate. Acyl phosphate + sn-Glycerol 3-phosphate <=> 1-Acyl-sn-glycerol 3-phosphate + Orthophosphate (R12241, EC 2.3.1.275). Catalysed by acyl phosphate:glycerol-3-phosphate acyltransferase: plsY (MARI_23720).
D-Glyceraldehyde <=> D-Glycerate. D-Glyceraldehyde + NAD+ + H2O <=> D-Glycerate + NADH + H+ (R01752, EC 1.2.1.3). Catalysed by aldehyde dehydrogenase (NAD+): alkH (MARI_17920).
D-Glycerate => 2-Phospho-D-glycerate. D-Glycerate + ATP <=> 2-Phospho-D-glycerate + ADP (R08572, EC 2.7.1.165). Catalysed by glycerate 2-kinase: garK (MARI_17350).
Acyl-[acyl-carrier protein] => Acyl phosphate. Acyl-[acyl-carrier protein] + Orthophosphate <=> Acyl phosphate + Acyl-carrier protein (R12240, EC 2.3.1.274). Catalysed by phosphate acyltransferase: plsX (MARI_15310).

Compounds on the reference map, across all species:
UDP-glucose; Acyl-CoA; sn-Glycerol 3-phosphate; D-Glucose 1-phosphate; Glycerone phosphate; Glycerol; Fatty acid; Acyl-[acyl-carrier protein]; Glycerone; 3-Phospho-D-glycerate; D-Glycerate; Phosphatidate; Triacylglycerol; D-Glyceraldehyde; 2-Phospho-D-glycerate; 1,2-Diacyl-sn-glycerol; 1-Acyl-sn-glycerol 3-phosphate; 3-Hydroxypropanal; 1-Acylglycerol; Acyl phosphate; Propane-1,3-diol; 1,2-Diacyl-3-beta-D-galactosyl-sn-glycerol; 3-D-Glucosyl-1,2-diacylglycerol; 2-Acyl-3-O-(beta-D-galactosyl)-sn-glycerol; 1,2-Diacyl-3-[3-(alpha-D-N-acetylneuraminyl)-beta-D-galactosyl]-sn-glycerol; 3-beta-D-Galactosyl-sn-glycerol; Digalactosyl-diacylglycerol; Acyl1-monogalactosyl-diacylglycerol; Diglucosyldiacylglycerol; Glycerophosphoglycoglycerolipid; Lipoteichoic acid; 1,2-Diacyl-3-alpha-D-glucosyl-sn-glycerol; alpha-Kojibiosyldiacylglycerol; UDP-6-sulfoquinovose; Sulfoquinovosyldiacylglycerol; Glycerophosphoglycoglycerolipid; Lipoteichoic acid; 1,2-Diacyl-3-O-[beta-D-galactosyl-(1->6)-beta-D-galactosyl]-sn-glycerol

Related pathways:
Glycolysis / Gluconeogenesis; Fatty acid degradation; Glycerophospholipid metabolism
